Protein modification > phosphorylation > protein aspartate phosphatase superfamily > FCP phosphatase families > subcluster G phosphatase
Triticum turgidum, MapMan bin assignment (PLAZA 5.0)

Identifier: 18.4.26.1.4
Parent bin: Protein modification > phosphorylation > protein aspartate phosphatase superfamily > FCP phosphatase families

Genes assigned to this bin (4):
TRITD3Bv1G175110, TRITD1Bv1G185220, TRITD1Av1G194480, TRITD3Av1G192720
